L-proline biosynthesis in Acrocarpospora corrugata

Class: Amino-acid biosynthesis. Proteins placed by automatic annotation (unreviewed entries).

Sub-pathway: L-glutamate 5-semialdehyde from L-glutamate
Step 1 of 2: glutamate 5-kinase (EC 2.7.2.11). Genes: proB (Acor_31900, A0A5M3VX97)
  L-glutamate + ATP = L-glutamyl 5-phosphate + ADP [RHEA:14877]
Step 2 of 2: glutamate-5-semialdehyde dehydrogenase (EC 1.2.1.41). Genes: proA (Acor_31890, A0A5M3VWD3)
  L-glutamate 5-semialdehyde + phosphate + NADP(+) = L-glutamyl 5-phosphate + NADPH + H(+) [RHEA:19541]

Sub-pathway: L-proline from L-glutamate 5-semialdehyde
Step 1 of 1: pyrroline-5-carboxylate reductase (EC 1.5.1.2). Genes: proC (Acor_42510, A0A5M3W075)
  L-proline + NADP(+) = (S)-1-pyrroline-5-carboxylate + NADPH + 2 H(+) [RHEA:14109]
  L-proline + NAD(+) = (S)-1-pyrroline-5-carboxylate + NADH + 2 H(+) [RHEA:14105]

Not placed at a step:
Other members. Genes: rocD (Acor_38790, A0A5M3VZF2)
